One subsystem of EMBL GEMs Fervidicella metallireducens AeB, a genome-scale metabolic model of Fervidicella metallireducens AeB: 104 reactions and 37 genes.
The model file names no subsystems; reactions are grouped by the subsystem or pathway that their identifiers have in BiGG, VMH, KEGG or MetaCyc, so a group may be only a fragment of its pathway.

1. 3-oxoacyl-[acyl-carrier-protein] reductase (n-C4:0), EC 1.1.1.100
   Acetoacetyl-ACP + H+ + Nicotinamide adenine dinucleotide phosphate - reduced <=> (3R)-3-Hydroxyacyl-[acyl-carrier protein] + Nicotinamide adenine dinucleotide phosphate  (cytosol)
   Genes: WP_035377886.1 or WP_035378102.1

2. 3-hydroxyacyl-[acyl-carrier-protein] dehydratase (n-C4:0), EC 4.2.1.58
   (3R)-3-Hydroxyacyl-[acyl-carrier protein] => But-2-enoyl-[acyl-carrier protein] + H2O  (cytosol)
   Genes: WP_035377234.1

3. Enoyl-[acyl-carrier-protein] reductase (NADH) (n-C4:0), EC 2.3.1.-
   But-2-enoyl-[acyl-carrier protein] + H+ + Nicotinamide adenine dinucleotide - reduced => Butyryl-ACP (n-C4:0ACP) + Nicotinamide adenine dinucleotide  (cytosol)
   Genes: WP_084478069.1

4. 3-oxoacyl-[acyl-carrier-protein] synthase (n-C6:0), EC 2.3.1.86
   Butyryl-ACP (n-C4:0ACP) + H+ + Malonyl-[acyl-carrier protein] => 3-Oxohexanoyl-[acyl-carrier protein] + Acyl carrier protein + CO2  (cytosol)
   Genes: WP_035378100.1 or WP_035378105.1

5. 3-oxoacyl-[acyl-carrier-protein] reductase (n-C6:0), EC 2.3.1.86
   3-Oxohexanoyl-[acyl-carrier protein] + H+ + Nicotinamide adenine dinucleotide phosphate - reduced <=> (R)-3-Hydroxyhexanoyl-[acyl-carrier protein] + Nicotinamide adenine dinucleotide phosphate  (cytosol)
   Genes: WP_035377886.1 or WP_035378102.1

6. 3-hydroxyacyl-[acyl-carrier-protein] dehydratase (n-C6:0), EC 4.2.1.59
   (R)-3-Hydroxyhexanoyl-[acyl-carrier protein] => H2O + Trans-Hex-2-enoyl-[acyl-carrier protein]  (cytosol)
   Genes: WP_035377234.1

7. Enoyl-[acyl-carrier-protein] reductase (NADH) (n-C6:0), EC 2.3.1.-
   H+ + Nicotinamide adenine dinucleotide - reduced + Trans-Hex-2-enoyl-[acyl-carrier protein] => Hexanoyl-ACP (n-C6:0ACP) + Nicotinamide adenine dinucleotide  (cytosol)
   Genes: WP_084478069.1

8. 3-oxoacyl-[acyl-carrier-protein] synthase (n-C8:0), EC 2.3.1.86
   H+ + Hexanoyl-ACP (n-C6:0ACP) + Malonyl-[acyl-carrier protein] => 3-Oxooctanoyl-[acyl-carrier protein] + Acyl carrier protein + CO2  (cytosol)
   Genes: WP_035378100.1 or WP_035378105.1

9. 3-oxoacyl-[acyl-carrier-protein] reductase (n-C8:0), EC 2.3.1.86
   3-Oxooctanoyl-[acyl-carrier protein] + H+ + Nicotinamide adenine dinucleotide phosphate - reduced <=> (R)-3-Hydroxyoctanoyl-[acyl-carrier protein] + Nicotinamide adenine dinucleotide phosphate  (cytosol)
   Genes: WP_035377886.1 or WP_035378102.1

10. 3-hydroxyacyl-[acyl-carrier-protein] dehydratase (n-C8:0), EC 4.2.1.59
   (R)-3-Hydroxyoctanoyl-[acyl-carrier protein] => H2O + Trans-Oct-2-enoyl-[acyl-carrier protein]  (cytosol)
   Genes: WP_035377234.1

11. Enoyl-[acyl-carrier-protein] reductase (NADH) (n-C8:0), EC 2.3.1.-
   H+ + Nicotinamide adenine dinucleotide - reduced + Trans-Oct-2-enoyl-[acyl-carrier protein] => Nicotinamide adenine dinucleotide + Octanoyl-ACP (n-C8:0ACP)  (cytosol)
   Genes: WP_084478069.1

12. 3-oxoacyl-[acyl-carrier-protein] synthase (n-C10:0), EC 2.3.1.86
   H+ + Malonyl-[acyl-carrier protein] + Octanoyl-ACP (n-C8:0ACP) => 3-Oxodecanoyl-[acyl-carrier protein] + Acyl carrier protein + CO2  (cytosol)
   Genes: WP_035378100.1 or WP_035378105.1

13. 3-oxoacyl-[acyl-carrier-protein] reductase (n-C10:0), EC 2.3.1.86
   3-Oxodecanoyl-[acyl-carrier protein] + H+ + Nicotinamide adenine dinucleotide phosphate - reduced <=> (R)-3-Hydroxydecanoyl-[acyl-carrier protein] + Nicotinamide adenine dinucleotide phosphate  (cytosol)
   Genes: WP_035377886.1 or WP_035378102.1

14. 3-hydroxyacyl-[acyl-carrier-protein] dehydratase (n-C10:0), EC 4.2.1.59
   (R)-3-Hydroxydecanoyl-[acyl-carrier protein] => H2O + Trans-Dec-2-enoyl-[acyl-carrier protein]  (cytosol)
   Genes: WP_035377234.1

15. Enoyl-[acyl-carrier-protein] reductase (NADH) (n-C10:0), EC 2.3.1.-
   H+ + Nicotinamide adenine dinucleotide - reduced + Trans-Dec-2-enoyl-[acyl-carrier protein] => Decanoyl-ACP (n-C10:0ACP) + Nicotinamide adenine dinucleotide  (cytosol)
   Genes: WP_084478069.1

16. 3-oxoacyl-[acyl-carrier-protein] synthase (n-C12:0), EC 2.3.1.86
   Decanoyl-ACP (n-C10:0ACP) + H+ + Malonyl-[acyl-carrier protein] => 3-Oxododecanoyl-[acyl-carrier protein] + Acyl carrier protein + CO2  (cytosol)
   Genes: WP_035378100.1 or WP_035378105.1

17. 3-oxoacyl-[acyl-carrier-protein] reductase (n-C12:0), EC 2.3.1.86
   3-Oxododecanoyl-[acyl-carrier protein] + H+ + Nicotinamide adenine dinucleotide phosphate - reduced <=> (R)-3-Hydroxydodecanoyl-[acyl-carrier protein] + Nicotinamide adenine dinucleotide phosphate  (cytosol)
   Genes: WP_035377886.1 or WP_035378102.1

18. 3-hydroxyacyl-[acyl-carrier-protein] dehydratase (n-C12:0), EC 4.2.1.59
   (R)-3-Hydroxydodecanoyl-[acyl-carrier protein] => H2O + Trans-Dodec-2-enoyl-[acyl-carrier protein]  (cytosol)
   Genes: WP_035377234.1

19. Enoyl-[acyl-carrier-protein] reductase (NADH) (n-C12:0), EC 2.3.1.-
   H+ + Nicotinamide adenine dinucleotide - reduced + Trans-Dodec-2-enoyl-[acyl-carrier protein] => Dodecanoyl-ACP (n-C12:0ACP) + Nicotinamide adenine dinucleotide  (cytosol)
   Genes: WP_084478069.1

20. 3-oxoacyl-[acyl-carrier-protein] synthase (n-C14:0), EC 2.3.1.86
   Dodecanoyl-ACP (n-C12:0ACP) + H+ + Malonyl-[acyl-carrier protein] => 3-Oxotetradecanoyl-[acyl-carrier protein] + Acyl carrier protein + CO2  (cytosol)
   Genes: WP_035378100.1 or WP_035378105.1

21. 3-oxoacyl-[acyl-carrier-protein] reductase (n-C14:0), EC 2.3.1.86
   3-Oxotetradecanoyl-[acyl-carrier protein] + H+ + Nicotinamide adenine dinucleotide phosphate - reduced <=> (R)-3-Hydroxytetradecanoyl-[acyl-carrier protein] + Nicotinamide adenine dinucleotide phosphate  (cytosol)
   Genes: WP_035377886.1 or WP_035378102.1

22. 3-hydroxyacyl-[acyl-carrier-protein] dehydratase (n-C14:0), EC 4.2.1.59
   (R)-3-Hydroxytetradecanoyl-[acyl-carrier protein] => H2O + Trans-Tetradec-2-enoyl-[acyl-carrier protein]  (cytosol)
   Genes: WP_035377234.1

23. Enoyl-[acyl-carrier-protein] reductase (NADH) (n-C14:0), EC 2.3.1.-
   H+ + Nicotinamide adenine dinucleotide - reduced + Trans-Tetradec-2-enoyl-[acyl-carrier protein] => Myristoyl-ACP (n-C14:0ACP) + Nicotinamide adenine dinucleotide  (cytosol)
   Genes: WP_084478069.1

24. 3-oxoacyl-[acyl-carrier-protein] synthase (n-C16:0), EC 2.3.1.86
   H+ + Malonyl-[acyl-carrier protein] + Myristoyl-ACP (n-C14:0ACP) => 3-Oxohexadecanoyl-[acyl-carrier protein] + Acyl carrier protein + CO2  (cytosol)
   Genes: WP_035378100.1 or WP_035378105.1

25. 3-oxoacyl-[acyl-carrier-protein] reductase (n-C16:0), EC 2.3.1.86
   3-Oxohexadecanoyl-[acyl-carrier protein] + H+ + Nicotinamide adenine dinucleotide phosphate - reduced <=> R-3-hydroxypalmitoyl-[acyl-carrier protein] + Nicotinamide adenine dinucleotide phosphate  (cytosol)
   Genes: WP_035377886.1 or WP_035378102.1

26. 3-hydroxyacyl-[acyl-carrier-protein] dehydratase (n-C16:0), EC 4.2.1.59
   R-3-hydroxypalmitoyl-[acyl-carrier protein] => H2O + Trans-Hexadec-2-enoyl-[acyl-carrier protein]  (cytosol)
   Genes: WP_035377234.1

27. Enoyl-[acyl-carrier-protein] reductase (NADH) (n-C16:0), EC 1.3.1.9
   H+ + Nicotinamide adenine dinucleotide - reduced + Trans-Hexadec-2-enoyl-[acyl-carrier protein] => Nicotinamide adenine dinucleotide + Palmitoyl-ACP (n-C16:0ACP)  (cytosol)
   Genes: WP_084478069.1

28. 3-oxoacyl-[acyl-carrier-protein] synthase (n-C18:0), EC 2.3.1.41
   H+ + Malonyl-[acyl-carrier protein] + Palmitoyl-ACP (n-C16:0ACP) => 3-Oxooctadecanoyl-[acyl-carrier protein] + Acyl carrier protein + CO2  (cytosol)
   Genes: WP_035378100.1 or WP_035378105.1

29. 3-oxoacyl-[acyl-carrier-protein] reductase (n-C18:0), EC 1.1.1.100
   3-Oxooctadecanoyl-[acyl-carrier protein] + H+ + Nicotinamide adenine dinucleotide phosphate - reduced <=> (R)-3-Hydroxyoctadecanoyl-[acyl-carrier protein] + Nicotinamide adenine dinucleotide phosphate  (cytosol)
   Genes: WP_035377886.1 or WP_035378102.1

30. 3-hydroxyacyl-[acyl-carrier-protein] dehydratase (n-C18:0), EC 4.2.1.61
   (R)-3-Hydroxyoctadecanoyl-[acyl-carrier protein] => H2O + Trans-octadec-2-enoyl-[acyl-carrier protein]  (cytosol)
   Genes: WP_035377234.1

31. Enoyl-[acyl-carrier-protein] reductase (NADH) (n-C18:0), EC 1.3.1.9
   H+ + Nicotinamide adenine dinucleotide - reduced + Trans-octadec-2-enoyl-[acyl-carrier protein] => Nicotinamide adenine dinucleotide + Octadecanoyl-ACP (n-C18:0ACP)  (cytosol)
   Genes: WP_084478069.1

32. Acyl-[acyl-carrier-protein] synthetase (n-C14:0), EC 6.2.1.20
   Acyl carrier protein + ATP + Tetradecanoate (n-C14:0) => AMP + Myristoyl-ACP (n-C14:0ACP) + Diphosphate  (cytosol)
   Genes: WP_084478392.1

33. Acyl-[acyl-carrier-protein] synthetase  (n-C14:1), EC 6.2.1.20
   Acyl carrier protein + ATP + Tetradecenoate (n-C14:1) => AMP + Diphosphate + Cis-tetradec-7-enoyl-[acyl-carrier protein] (n-C14:1)  (cytosol)
   Genes: WP_084478392.1

34. 3-oxoacyl-[acyl-carrier-protein] synthase (n-C16:1), EC 2.3.1.41
   H+ + Malonyl-[acyl-carrier protein] + Cis-tetradec-7-enoyl-[acyl-carrier protein] (n-C14:1) => 3-oxo-cis-palm-9-eoyl-[acyl-carrier protein] + Acyl carrier protein + CO2  (cytosol)
   Genes: WP_035378100.1 or WP_035378105.1

35. 3-oxoacyl-[acyl-carrier-protein] reductase (n-C16:1), EC 1.1.1.100
   3-oxo-cis-palm-9-eoyl-[acyl-carrier protein] + H+ + Nicotinamide adenine dinucleotide phosphate - reduced => (R)-3-hydroxy-cis-palm-9-eoyl-[acyl-carrier protein] + Nicotinamide adenine dinucleotide phosphate  (cytosol)
   Genes: WP_035377886.1 or WP_035378102.1

36. 3-hydroxyacyl-[acyl-carrier-protein] dehydratase (n-C16:1), EC 4.2.1.61
   (R)-3-hydroxy-cis-palm-9-eoyl-[acyl-carrier protein] => H2O + Trans-3-cis-9-palmitoleoyl-[acyl-carrier protein]  (cytosol)
   Genes: WP_035377234.1

37. Enoyl-[acyl-carrier-protein] reductase (NADH) (n-C16:1), EC 1.3.1.9
   H+ + Nicotinamide adenine dinucleotide - reduced + Trans-3-cis-9-palmitoleoyl-[acyl-carrier protein] => Cis-hexadec-9-enoyl-[acyl-carrier protein] (n-C16:1) + Nicotinamide adenine dinucleotide  (cytosol)
   Genes: WP_084478069.1

38. 3-oxoacyl-[acyl-carrier-protein] synthase (n-C18:1), EC 2.3.1.179
   H+ + Cis-hexadec-9-enoyl-[acyl-carrier protein] (n-C16:1) + Malonyl-[acyl-carrier protein] => 3-oxo-cis-vacc-11-enoyl-[acyl-carrier protein] + Acyl carrier protein + CO2  (cytosol)
   Genes: WP_035378100.1 or WP_035378105.1

39. 3-oxoacyl-[acyl-carrier-protein] reductase (n-C18:1), EC 1.1.1.100
   3-oxo-cis-vacc-11-enoyl-[acyl-carrier protein] + H+ + Nicotinamide adenine dinucleotide phosphate - reduced => (R)-3-hydroxy-cis-vacc-11-enoyl-[acyl-carrier protein] + Nicotinamide adenine dinucleotide phosphate  (cytosol)
   Genes: WP_035377886.1 or WP_035378102.1

40. 3-hydroxyacyl-[acyl-carrier-protein] dehydratase (n-C18:1), EC 4.2.1.61
   (R)-3-hydroxy-cis-vacc-11-enoyl-[acyl-carrier protein] => H2O + Trans-3-cis-11-vacceoyl-[acyl-carrier protein]  (cytosol)
   Genes: WP_035377234.1

41. Enoyl-[acyl-carrier-protein] reductase (NADH) (n-C18:1), EC 1.3.1.9
   H+ + Nicotinamide adenine dinucleotide - reduced + Trans-3-cis-11-vacceoyl-[acyl-carrier protein] => Nicotinamide adenine dinucleotide + Cis-octadec-11-enoyl-[acyl-carrier protein] (n-C18:1)  (cytosol)
   Genes: WP_084478069.1

42. Acyl-[acyl-carrier-protein] synthetase  (n-C16:0), EC 6.2.1.20
   Acyl carrier protein + ATP + Hexadecanoate (n-C16:0) => AMP + Palmitoyl-ACP (n-C16:0ACP) + Diphosphate  (cytosol)
   Genes: WP_084478392.1

43. Acyl-[acyl-carrier-protein] synthetase  (n-C16:1)
   Acyl carrier protein + ATP + Hexadecenoate (n-C16:1) => AMP + Cis-hexadec-9-enoyl-[acyl-carrier protein] (n-C16:1) + Diphosphate  (cytosol)
   Genes: WP_084478392.1

44. Acyl-[acyl-carrier-protein] synthetase  (n-C18:1)
   Acyl carrier protein + ATP + Octadecenoate (n-C18:1) => AMP + Cis-octadec-11-enoyl-[acyl-carrier protein] (n-C18:1) + Diphosphate  (cytosol)
   Genes: WP_084478392.1

45. Acyl-[acyl-carrier-protein] synthetase  (n-C18:0), EC 6.2.1.20
   Acyl carrier protein + ATP + Octadecanoate (n-C18:0) => AMP + Octadecanoyl-ACP (n-C18:0ACP) + Diphosphate  (cytosol)
   Genes: WP_084478392.1

46. Acyl-[acyl-carrier-protein] synthetase  (n-C12:0), EC 6.2.1.
   Acyl carrier protein + ATP + Dodecanoate (n-C12:0) => AMP + Dodecanoyl-ACP (n-C12:0ACP) + Diphosphate  (cytosol)
   Genes: WP_084478392.1

47. Trans-2-decenoyl-ACP isomerase
   Trans-Dec-2-enoyl-[acyl-carrier protein] <=> Cis-dec-3-enoyl-[acyl-carrier protein] (n-C10:1)  (cytosol)

48. 3-oxoacyl-[acyl-carrier-protein] synthase (n-C12:1), EC 2.3.1.41
   Cis-dec-3-enoyl-[acyl-carrier protein] (n-C10:1) + H+ + Malonyl-[acyl-carrier protein] => 3-oxo-cis-dodec-5-enoyl-[acyl-carrier protein] + Acyl carrier protein + CO2  (cytosol)
   Genes: WP_035378100.1 or WP_035378105.1

49. 3-oxoacyl-[acyl-carrier-protein] reductase (n-C12:1), EC 1.1.1.100
   3-oxo-cis-dodec-5-enoyl-[acyl-carrier protein] + H+ + Nicotinamide adenine dinucleotide phosphate - reduced => (R)-3-hydroxy-cis-dodec-5-enoyl-[acyl-carrier protein] + Nicotinamide adenine dinucleotide phosphate  (cytosol)
   Genes: WP_035377886.1 or WP_035378102.1

50. 3-hydroxyacyl-[acyl-carrier-protein] dehydratase (n-C12:1), EC 4.2.1.61
   (R)-3-hydroxy-cis-dodec-5-enoyl-[acyl-carrier protein] => H2O + Trans-3-cis-5-dodecenoyl-[acyl-carrier protein]  (cytosol)
   Genes: WP_035377234.1

51. Enoyl-[acyl-carrier-protein] reductase (NADH) (n-C12:1), EC 1.3.1.9
   H+ + Nicotinamide adenine dinucleotide - reduced + Trans-3-cis-5-dodecenoyl-[acyl-carrier protein] => Cis-dodec-5-enoyl-[acyl-carrier protein] (n-C12:1) + Nicotinamide adenine dinucleotide  (cytosol)
   Genes: WP_084478069.1

52. 3-oxoacyl-[acyl-carrier-protein] synthase (n-C14:1), EC 2.3.1.41
   Cis-dodec-5-enoyl-[acyl-carrier protein] (n-C12:1) + H+ + Malonyl-[acyl-carrier protein] => 3-oxo-cis-myristol-7-eoyl-[acyl-carrier protein] + Acyl carrier protein + CO2  (cytosol)
   Genes: WP_035378100.1 or WP_035378105.1

53. 3-oxoacyl-[acyl-carrier-protein] reductase (n-C14:1), EC 1.1.1.100
   3-oxo-cis-myristol-7-eoyl-[acyl-carrier protein] + H+ + Nicotinamide adenine dinucleotide phosphate - reduced => (R)-3-hydroxy-cis-myristol-7-eoyl-[acyl-carrier protein] + Nicotinamide adenine dinucleotide phosphate  (cytosol)
   Genes: WP_035377886.1 or WP_035378102.1

54. 3-hydroxyacyl-[acyl-carrier-protein] dehydratase (n-C14:1), EC 4.2.1.61
   (R)-3-hydroxy-cis-myristol-7-eoyl-[acyl-carrier protein] => H2O + Trans-3-cis-7-myristoleoyl-[acyl-carrier protein]  (cytosol)
   Genes: WP_035377234.1

55. Enoyl-[acyl-carrier-protein] reductase (NADH) (n-C14:1), EC 1.3.1.9
   H+ + Nicotinamide adenine dinucleotide - reduced + Trans-3-cis-7-myristoleoyl-[acyl-carrier protein] => Nicotinamide adenine dinucleotide + Cis-tetradec-7-enoyl-[acyl-carrier protein] (n-C14:1)  (cytosol)
   Genes: WP_084478069.1

56. D-alanine-D-alanine ligase (reversible), EC 6.3.2.4
   2 D-Alanine + ATP <=> ADP + D-Alanyl-D-alanine + H+ + Phosphate  (cytosol)
   Genes: WP_035379719.1 or WP_035380514.1

57. UDP-N-acetylmuramoyl-L-alanyl-D-glutamyl-meso-2,6-diaminopimeloyl-D-alanyl-D-alanine synthetase, EC 6.3.2.10
   D-Alanyl-D-alanine + ATP + UDP-N-acetylmuramoyl-L-alanyl-D-gamma-glutamyl-meso-2,6-diaminopimelate => ADP + H+ + Phosphate + UDP-N-acetylmuramoyl-L-alanyl-D-glutamyl-meso-2,6-diaminopimeloyl-D-alanyl-D-alanine  (cytosol)
   Genes: WP_035379711.1 or WP_051514828.1

58. Phospho-N-acetylmuramoyl-pentapeptide-transferase (meso-2,6-diaminopimelate), EC 2.7.8.13
   Undecaprenyl phosphate + UDP-N-acetylmuramoyl-L-alanyl-D-glutamyl-meso-2,6-diaminopimeloyl-D-alanyl-D-alanine => Undecaprenyl-diphospho-N-acetylmuramoyl-L-alanyl-D-glutamyl-meso-2,6-diaminopimeloyl-D-alanyl-D-alanine + UMP  (cytosol)
   Genes: WP_035379713.1

59. UDP-N-acetylglucosamine-N-acetylmuramyl-(pentapeptide)pyrophosphoryl-undecaprenol N-acetylglucosamine transferase, EC 2.4.1.227
   UDP-N-acetyl-D-glucosamine + Undecaprenyl-diphospho-N-acetylmuramoyl-L-alanyl-D-glutamyl-meso-2,6-diaminopimeloyl-D-alanyl-D-alanine => H+ + Undecaprenyl-diphospho-N-acetylmuramoyl-(N-acetylglucosamine)-L-ala-D-glu-meso-2,6-diaminopimeloyl-D-ala-D-ala + UDP  (cytosol)
   Genes: WP_035377142.1 or WP_035379717.1

60. PBP substrate translocator
   Undecaprenyl-diphospho-N-acetylmuramoyl-(N-acetylglucosamine)-L-ala-D-glu-meso-2,6-diaminopimeloyl-D-ala-D-ala [cytosol] <=> Undecaprenyl-diphospho-N-acetylmuramoyl-(N-acetylglucosamine)-L-ala-D-glu-meso-2,6-diaminopimeloyl-D-ala-D-ala [extracellular space]
   Genes: WP_035379721.1

61. Murein polymerizing transglycosylase 2 (three linked units)
   Two linked disacharide pentapeptide murein units (uncrosslinked, middle of chain) + Undecaprenyl-diphospho-N-acetylmuramoyl-(N-acetylglucosamine)-L-ala-D-glu-meso-2,6-diaminopimeloyl-D-ala-D-ala => H+ + Three linked disacharide pentapeptide murein units (uncrosslinked, middle of chain) + Undecaprenyl diphosphate  (extracellular space)
   Genes: WP_035380338.1

62. Murein crosslinking transpeptidase 1A:(A2pm->D-ala) (periplasm)
   Three linked disacharide pentapeptide murein units (uncrosslinked, middle of chain) => 2 D-Alanine + Three disacharide linked murein units (pentapeptide crosslinked tetrapeptide (A2pm->D-ala) tetrapeptide corsslinked tetrapeptide (A2pm->D-ala)) (middle of chain)  (extracellular space)
   Genes: WP_035379646.1 or WP_035380338.1

63. Murein D,D-carboxypeptidase (murein5px4px4p) (periplasm), EC 3.4.16.4
   H2O + Three disacharide linked murein units (pentapeptide crosslinked tetrapeptide (A2pm->D-ala) tetrapeptide corsslinked tetrapeptide (A2pm->D-ala)) (middle of chain) => D-Alanine + Three disacharide linked murein units (tetrapeptide crosslinked tetrapeptide (A2pm->D-ala) & tetrapeptide corsslinked tetrapeptide (A2pm->D-ala)) (middle of chain)  (extracellular space)
   Genes: WP_035380928.1

64. Undecaprenyl-diphosphatase (periplasm)
   H2O + Undecaprenyl diphosphate => H+ + Phosphate + Undecaprenyl phosphate  (extracellular space)
   Genes: WP_035377073.1

65. Murein polymerizing transglycosylase
   2 Undecaprenyl-diphospho-N-acetylmuramoyl-(N-acetylglucosamine)-L-ala-D-glu-meso-2,6-diaminopimeloyl-D-ala-D-ala => 2 H+ + Two linked disacharide pentapeptide murein units (uncrosslinked, middle of chain) + 2 Undecaprenyl diphosphate  (extracellular space)
   Genes: WP_035380338.1

66. Murein crosslinking transpeptidase 1A:(A2pm->D-ala) (periplasm)
   Two linked disacharide pentapeptide murein units (uncrosslinked, middle of chain) => D-Alanine + Two disacharide linked murein units, pentapeptide crosslinked tetrapeptide (A2pm->D-ala) (middle of chain)  (extracellular space)
   Genes: WP_035379646.1 or WP_035380338.1

67. Murein D,D-carboxypeptidase (murein5px4p) (periplasm), EC 3.4.16.4
   H2O + Two disacharide linked murein units, pentapeptide crosslinked tetrapeptide (A2pm->D-ala) (middle of chain) => D-Alanine + Two disacharide linked murein units, tetrapeptide corsslinked tetrapeptide (A2pm->D-ala) (middle of chain)  (extracellular space)
   Genes: WP_035380928.1

68. Murein crosslinking transpeptidase 1B:(A2pm->A2pm) (periplasm)
   Two linked disacharide pentapeptide murein units (uncrosslinked, middle of chain) => D-Alanyl-D-alanine + Two disacharide linked murein units, pentapeptide corsslinked tripeptide (A2pm->A2pm) (middle of chain)  (extracellular space)
   Genes: WP_035380338.1

69. Murein D,D-carboxypeptidase (murein5p5p) (periplasm), EC 3.4.16.4
   H2O + Two linked disacharide pentapeptide murein units (uncrosslinked, middle of chain) => D-Alanine + Two linked disacharide pentapeptide and tetrapeptide murein units (uncrosslinked, middle of chain)  (extracellular space)
   Genes: WP_035380928.1

70. Murein D,D-carboxypeptidase (murein5p4p) (periplasm), EC 3.4.16.4
   H2O + Two linked disacharide pentapeptide and tetrapeptide murein units (uncrosslinked, middle of chain) => D-Alanine + Two linked disacharide tetrapeptide murein units (uncrosslinked, middle of chain)  (extracellular space)
   Genes: WP_035380928.1

71. Fatty-acid-CoA thioesterase (tetradecenoate)
   H2O + Tetradecenoyl-CoA (n-C14:1CoA) => Coenzyme A + H+ + Tetradecenoate (n-C14:1)  (cytosol)

72. Fatty-acid-CoA thioesterase (octadecanoate), EC 3.1.2.2
   H2O + Stearoyl-CoA (n-C18:0CoA) => Coenzyme A + H+ + Octadecanoate (n-C18:0)  (cytosol)

73. Fatty-acid-CoA thioesterase (hexanoate)
   H2O + Hexanoyl-CoA (n-C6:0CoA) => Coenzyme A + H+ + Hexanoate (n-C6:0)  (cytosol)

74. Fatty-acid-CoA ligase (hexadecenoate transport via vectoral Co-A coupling)
   ATP [cytosol] + Coenzyme A [cytosol] + H+ [periplasm] + Hexadecenoate (n-C16:1) [periplasm] => AMP [cytosol] + H+ [cytosol] + Hexadecenoyl-CoA (n-C16:1CoA) [cytosol] + Diphosphate [cytosol]

75. Fatty-acid-CoA thioesterase (hexadecenoate)
   H2O + Hexadecenoyl-CoA (n-C16:1CoA) => Coenzyme A + H+ + Hexadecenoate (n-C16:1)  (cytosol)

76. Fatty-acid-CoA ligase (octadecenoate transport via vectoral Co-A coupling)
   ATP [cytosol] + Coenzyme A [cytosol] + H+ [periplasm] + Octadecenoate (n-C18:1) [periplasm] => AMP [cytosol] + H+ [cytosol] + Octadecenoyl-CoA (n-C18:1CoA) [cytosol] + Diphosphate [cytosol]

77. Glucosamine-1-phosphate N-acetyltransferase, EC 2.3.1.157
   Acetyl-CoA + D-Glucosamine 1-phosphate => N-Acetyl-D-glucosamine 1-phosphate + Coenzyme A + H+  (cytosol)
   Genes: WP_035379892.1 or WP_035380625.1

78. UDP-N-acetylglucosamine diphosphorylase, EC 2.7.7.23
   N-Acetyl-D-glucosamine 1-phosphate + H+ + UTP => Diphosphate + UDP-N-acetyl-D-glucosamine  (cytosol)
   Genes: WP_035379892.1 or WP_035380625.1

79. UDP-N-acetylglucosamine 1-carboxyvinyltransferase, EC 2.5.1.7
   Phosphoenolpyruvate + UDP-N-acetyl-D-glucosamine => Phosphate + UDP-N-acetyl-3-O-(1-carboxyvinyl)-D-glucosamine  (cytosol)
   Genes: WP_035377225.1 or WP_035381487.1

80. UDP-N-acetylenolpyruvoylglucosamine reductase, EC 1.3.1.98
   H+ + Nicotinamide adenine dinucleotide phosphate - reduced + UDP-N-acetyl-3-O-(1-carboxyvinyl)-D-glucosamine => Nicotinamide adenine dinucleotide phosphate + UDP-N-acetylmuramate  (cytosol)
   Genes: WP_035379399.1

81. UDP-N-acetylmuramoyl-L-alanine synthetase, EC 6.3.2.8
   L-Alanine + ATP + UDP-N-acetylmuramate => ADP + H+ + Phosphate + UDP-N-acetylmuramoyl-L-alanine  (cytosol)
   Genes: WP_035380621.1

82. UDP-N-acetylmuramoyl-L-alanyl-D-glutamate synthetase, EC 6.3.2.9
   ATP + D-Glutamate + UDP-N-acetylmuramoyl-L-alanine => ADP + H+ + Phosphate + UDP-N-acetylmuramoyl-L-alanyl-D-glutamate  (cytosol)
   Genes: WP_035381605.1

83. UDP-N-acetylmuramoyl-L-alanyl-D-glutamyl-meso-2,6-diaminopimelate synthetase, EC 6.3.2.13
   Meso-2,6-Diaminoheptanedioate + ATP + UDP-N-acetylmuramoyl-L-alanyl-D-glutamate => ADP + H+ + Phosphate + UDP-N-acetylmuramoyl-L-alanyl-D-gamma-glutamyl-meso-2,6-diaminopimelate  (cytosol)

84. Alpha-D-glucose cytidylyltransferase, EC 2.7.7.33
   CTP + D-Glucose 1-phosphate + H+ <=> Diphosphate + CDP-glucose  (cytosol)

85. CDP glucose 4 6 dehydratase, EC 4.2.1.45
   CDP-glucose => H2O + CDP-4-dehydro-6-deoxy-D-glucose  (cytosol)

86. CDP 4 dehydro 6 deoxyglucose reductase
   H+ + Nicotinamide adenine dinucleotide - reduced + CDP-4-dehydro-6-deoxy-D-glucose => H2O + Nicotinamide adenine dinucleotide + CDP-4-dehydro-3-6-dideoxy-D-glucose  (cytosol)

87. CDP abequose synthase
   H+ + Nicotinamide adenine dinucleotide - reduced + CDP-4-dehydro-3-6-dideoxy-D-glucose => Nicotinamide adenine dinucleotide + CDP-abequose  (cytosol)

88. Abequosyl transferase
   CDP-abequose + Undecaprenyl diphosphate galactose-rhamnose-mannose => CDP + H+ + Undecaprenyl diphosphate galactose-rhamnose-mannose-abequose  (cytosol)

89. O-antigen Acetyl-Transferase
   Acetyl-CoA + Undecaprenyl diphosphate galactose-rhamnose-mannose-abequose => Coenzyme A + Undecaprenyl diphosphate galactose-rhamnose-mannose-abequose-acetyl  (cytosol)

90. Glucose-1-phosphate thymidylyltransferase, EC 2.7.7.24
   DTTP + D-Glucose 1-phosphate + H+ => DTDPglucose + Diphosphate  (cytosol)
   Genes: WP_035377764.1

91. DTDPglucose 4,6-dehydratase, EC 4.2.1.46
   DTDPglucose => DTDP-4-dehydro-6-deoxy-D-glucose + H2O  (cytosol)
   Genes: WP_035379042.1 or WP_051514822.1

92. DTDP-4-dehydrorhamnose 3,5-epimerase, EC 5.1.3.13
   DTDP-4-dehydro-6-deoxy-D-glucose => DTDP-4-dehydro-6-deoxy-L-mannose  (cytosol)
   Genes: WP_035377766.1

93. DTDP-4-dehydrorhamnose reductase, EC 1.1.1.133
   DTDP-4-dehydro-6-deoxy-L-mannose + H+ + Nicotinamide adenine dinucleotide phosphate - reduced => DTDP-L-rhamnose + Nicotinamide adenine dinucleotide phosphate  (cytosol)

94. Rhamnosyl transferase
   DTDP-L-rhamnose + Undecaprenyl diphosphate galactose => DTDP + H+ + Undecaprenyl diphosphate galactose-rhamnose  (cytosol)

95. Mannosyl transferase
   GDP-D-mannose + Undecaprenyl diphosphate galactose-rhamnose => GDP + H+ + Undecaprenyl diphosphate galactose-rhamnose-mannose  (cytosol)

96. UTP-glucose-1-phosphate uridylyltransferase (irreversible), EC 2.7.7.9
   D-Glucose 1-phosphate + H+ + UTP => Diphosphate + UDPglucose  (cytosol)
   Genes: WP_035379892.1 or WP_035381145.1

97. UDPglucose 6-dehydrogenase, EC 1.1.1.22
   H2O + 2 Nicotinamide adenine dinucleotide + UDPglucose => 3 H+ + 2 Nicotinamide adenine dinucleotide - reduced + UDP-D-glucuronate  (cytosol)
   Genes: WP_035381079.1 or WP_051515146.1

98. Glutamine-fructose-6-phosphate transaminase, EC 2.6.1.16
   D-Fructose 6-phosphate + L-Glutamine => D-Glucosamine 6-phosphate + L-Glutamate  (cytosol)
   Genes: WP_035381520.1

99. Phosphoglucosamine mutase, EC 5.4.2.10
   D-Glucosamine 1-phosphate <=> D-Glucosamine 6-phosphate  (cytosol)
   Genes: WP_035381522.1

100. Glutamate racemase, EC 5.1.1.3
   D-Glutamate <=> L-Glutamate  (cytosol)
   Genes: WP_035381877.1

101. Mannose-1-phosphate guanylyltransferase (GDP), EC 2.7.7.22
   GDP + H+ + D-Mannose 1-phosphate => GDP-D-mannose + Phosphate  (cytosol)
   Genes: WP_035377094.1

102. Murein D,D-carboxypeptidase (murein5p3p) (periplasm), EC 3.4.16.4
   H2O + Two linked disacharide pentapeptide and tripeptide murein units (uncrosslinked, middle of chain) => D-Alanine + Two linked disacharide tetrapeptide and tripeptide murein units (uncrosslinked, middle of chain)  (extracellular space)
   Genes: WP_035380928.1

103. Undecaprenyl-diphosphatase
   H2O + Undecaprenyl diphosphate => H+ + Phosphate + Undecaprenyl phosphate  (cytosol)
   Genes: WP_035377073.1

104. Undecaprenol-phosphate galactosephosphotransferase
   2 H+ + Undecaprenyl phosphate + UDPgalactose => UMP + Undecaprenyl diphosphate galactose  (cytosol)

Genes: WP_035377234.1, WP_035377886.1, WP_035378102.1, WP_035378100.1, WP_035378105.1, WP_084478392.1, WP_035379719.1, WP_035380514.1, WP_084478069.1, WP_035379892.1, WP_035380625.1, WP_035377764.1, WP_035381145.1, WP_035381520.1, WP_035381877.1, WP_035377094.1, WP_035379646.1, WP_035380338.1, WP_035380928.1, WP_035379713.1, WP_035381522.1, WP_035377766.1, WP_035379042.1, WP_051514822.1, WP_035379721.1, WP_035377225.1, WP_035381487.1, WP_035377142.1, WP_035379717.1, WP_035381605.1, WP_035380621.1, WP_035379399.1, WP_035377073.1, WP_035381079.1, WP_051515146.1, WP_035379711.1, WP_051514828.1

Subsystem: Cell Envelope Biosynthesis